Organism: Salvia bowleyana
Source: MapMan bin assignment (PLAZA 5.0)

Genes assigned to this bin (1):
- SalBow7G2894

MapMan bin: External stimuli response > temperature > cold response > cold sensor (COLD1)
Identifier: 26.4.3.1
Parent bin: External stimuli response > temperature > cold response
